# Heyndrickxia coagulans VHProbi C08

Carbohydrate-active enzymes of this genome, by CAZy family (locus or protein name [GenBank protein]).
Taxonomy ID: 1398
Lineage: cellular organisms; Bacteria; Bacillati; Bacillota; Bacilli; Caryophanales; Bacillaceae; Heyndrickxia
Glycoside Hydrolases (GH) in 36 proteins; GlycosylTransferases (GT) in 22 proteins; Carbohydrate Esterases (CE) in 7 proteins; Carbohydrate-Binding Modules (CBM) in 14 proteins

GH1 (2): KZO26_06210 (fragment) [QYF71514.1]; KZO26_03345 [QYF70995.1]
GH3 (1): KZO26_14905 [QYF69988.1]
GH4 (2): KZO26_15655 [QYF70122.1]; KZO26_14685 [QYF69949.1]
GH13 (4): KZO26_16965 [QYF70355.1]; KZO26_01625 (TreC) [QYF70688.1]; KZO26_16245 [QYF70214.1]; KZO26_16280 [QYF70221.1]
GH15 (1): KZO26_08150 [QYF71874.1]
GH23 (1): KZO26_05125 [QYF71321.1]
GH25 (1): KZO26_12520 [QYF69571.1]
GH25+CBM50+CBM50 (1): KZO26_01285 [QYF70626.1]
GH31 (2): KZO26_03155 [QYF70962.1]; KZO26_02495 (YicI) [QYF70846.1]
GH36 (1): KZO26_03885 [QYF71091.1]
GH42 (1): KZO26_02960 [QYF70926.1]
GH53 (1): KZO26_12605 (fragment) [QYF69586.1]
GH65 (3): KZO26_05430 [QYF71371.1]; KZO26_03385 [QYF71002.1]; KZO26_16275 [QYF70220.1]
GH73 (1): KZO26_02585 [QYF70861.1]
GH170 (2): KZO26_13335 [QYF69696.1]; KZO26_02905 [QYF70916.1]
GH171 (1): KZO26_14920 [QYF69991.1]
GH172 (4): KZO26_13585 (fragment) [QYF69741.1]; KZO26_15340 (fragment) [QYF70069.1]; KZO26_13595 (fragment) [QYF69743.1]; KZO26_15350 (fragment) [QYF70071.1]
GHnc (3): KZO26_01240 [QYF70618.1]; KZO26_08540 [QYF71948.1]; KZO26_07655 [QYF71784.1]
GT1 (2): KZO26_02455 (fragment) [QYF70839.1]; KZO26_02460 (fragment) [QYF70840.1]
GT2 (5): KZO26_04445 [QYF71192.1]; KZO26_15990 [QYF70179.1]; KZO26_01710 [QYF70704.1]; KZO26_12075 [QYF69492.1]; KZO26_02220 [QYF70793.1]
GT4 (2): KZO26_08910 (BshA) [QYF68921.1]; KZO26_04515 [QYF71206.1]
GT5 (1): KZO26_08130 (GlgA) [QYF71870.1]
GT8 (1): KZO26_16910 [QYF70344.1]
GT26 (1): KZO26_03410 [QYF71007.1]
GT28 (3): KZO26_06005 (MurG) [QYF71478.1]; KZO26_12510 [QYF69569.1]; KZO26_12490 [QYF69565.1]
GT35 (1): KZO26_13665 [QYF69755.1]
GT51 (3): KZO26_16645 [QYF70293.1]; KZO26_12740 [QYF69609.1]; KZO26_08845 [QYF68909.1]
GT119 (3): KZO26_06000 (SpovE) [QYF71477.1]; KZO26_12445 [QYF72048.1]; KZO26_05810 [QYF71441.1]
CE4 (5): KZO26_00910 [QYF70569.1]; KZO26_06855 [QYF72007.1]; KZO26_12485 [QYF69564.1]; KZO26_11950 [QYF69469.1]; KZO26_13960 (PdaA) [QYF69811.1]
CE9 (1): KZO26_04080 (NagA) [QYF71126.1]
CE14 (1): KZO26_08915 (Bshb1) [QYF68922.1]
CBM34+GH13 (1): KZO26_16250 [QYF70215.1]
CBM50 (6): KZO26_09185 [QYF68975.1]; KZO26_10480 (SafA) [QYF69217.1]; KZO26_14085 [QYF69836.1]; KZO26_06050 [QYF71487.1]; KZO26_08490 [QYF71939.1]; KZO26_10665 [QYF69252.1]
CBM50+CBM50 (1): KZO26_07375 [QYF71737.1]
CBM50+CBM50+CBM50 (1): KZO26_14965 [QYF70000.1]
CBM50+CBM50+CBM50+CBM50 (1): KZO26_04095 [QYF71129.1]
CBM50+CBM50+CBM50+GH18 (1): KZO26_09360 [QYF69007.1]
CBM50+CBM50+GH18 (1): KZO26_00450 [QYF70489.1]
CBMnc+GH13 (1): KZO26_08145 (GlgB) [QYF71873.1]